Path2Models BMID000000141562: Reactions with no subsystem (part 2 of 6)
Organism: Burkholderia sp. (strain CCGE1003)
837 reactions and 809 genes.

131. MNXR20554_i, EC 1.2.4.4
   (S)-3-methyl-2-oxovalerate + an [apo BCAA dehydrogenase E2 protein] N6-lipoyl-L-lysine <=> [lipoamide acyltransferase] N6-S-[2-methylbutanoyl]dihydrolipoyl-L-lysine + CO(2)  (intracellular)

132. MNXR61462_i, EC 1.2.2.4
   2 H(+) + 2 ferrocytochrome b-561 + CO(2) <=> 2 ferricytochrome b-561 + H2O + carbon monoxide  (intracellular)
   Genes: MetaCyc_GBXV_5993_MONOMER or MetaCyc_GBXV_128_MONOMER or MetaCyc_GBXV_2897_MONOMER

133. MNXR57132_i, EC 1.2.7.4
   H(+) + CO(2) + reduced ferredoxin <=> oxidized ferredoxin + H2O + carbon monoxide  (intracellular)
   Genes: MetaCyc_GBXV_5993_MONOMER or MetaCyc_GBXV_128_MONOMER or MetaCyc_GBXV_2897_MONOMER

134. MNXR61853_i, EC 2.3.1.169
   CoA + a [methyl-Co(III) corrinoid Fe-S protein] + carbon monoxide <=> acetyl-CoA(4-) + a [Co(I) corrinoid Fe-S protein]  (intracellular)

135. MNXR20546_i, EC 2.1.1.258
   5-methyltetrahydrofolate(2-) + a [Co(I) corrinoid Fe-S protein] <=> (6S)-5,6,7,8-tetrahydrofolate + a [methyl-Co(III) corrinoid Fe-S protein]  (intracellular)

136. R09093 (MNXR18591_i)
   (6R)-5,10-methylenetetrahydrofolate + H2O <=> formaldehyde + (6S)-5,6,7,8-tetrahydrofolate  (intracellular)

137. methanol:hydrogen-peroxide oxidoreductase (MNXR4427_i), EC 1.11.1.21, 1.11.1.6, 1.11.1.7
   2 H2O + formaldehyde <=> methanol + hydrogen peroxide  (intracellular)
   Genes: BC1003_0439 or BC1003_4179 or BC1003_5467 or BC1003_5468 or BC1003_5469 or BC1003_5470

138. MNXR21002_i, EC 3.1.1.1
   H(+) + methanol + indole-3-acetate <=> methyl indole-3-acetate + H2O  (intracellular)
   Genes: MetaCyc_GBXV_5349_MONOMER or MetaCyc_GBXV_5680_MONOMER

139. MNXR62209_i, EC 3.1.1.1
   H2O + methyl (-)-jasmonate <=> H(+) + methanol + jasmonate  (intracellular)
   Genes: MetaCyc_GBXV_5349_MONOMER or MetaCyc_GBXV_5680_MONOMER

140. MNXR24752_i, EC 3.1.1.1
   H(+) + methanol + salicylate <=> methyl salicylate + H2O  (intracellular)
   Genes: MetaCyc_GBXV_5349_MONOMER or MetaCyc_GBXV_5680_MONOMER

141. MNXR21513_i, EC 3.1.1.85
   H(+) + a pimelyl-[acp] + methanol <=> a pimelyl-[acp] methyl ester + H2O  (intracellular)

142. MNXR21512_i, EC 1.3.1.10
   H(+) + an enoylpimelyl-[acp] methyl ester + NADPH <=> a pimelyl-[acp] methyl ester + NADP(+)  (intracellular)

143. 5-dehydro-D-gluconate:NADP+ 2-oxidoreductase (MNXR10005_i), EC 1.1.1.-, 1.1.1.215
   H(+) + NADPH + 2,5-didehydro-D-gluconate <=> NADP(+) + 5-dehydro-D-gluconate  (intracellular)
   Genes: MetaCyc_GBXV_1897_MONOMER

144. S-(hydroxymethyl)glutathione:NADP+ oxidoreductase (MNXR8605_i), EC 1.1.1.284
   H(+) + NADPH + S-formylglutathionate(1-) <=> S-(hydroxymethyl)glutathione(1-) + NADP(+)  (intracellular)
   Genes: MetaCyc_GBXV_2887_MONOMER

145. MNXR24265_i, EC 1.6.5.-
   3 H(+) + methyl-1,4-benzoquinone + NADPH <=> methyl-1,4-benzoquinol + NADP(+)  (intracellular)
   Genes: MetaCyc_GBXV_631_MONOMER or MetaCyc_GBXV_2356_MONOMER

146. MNXR24381_i, EC 1.3.1.-
   a (1'-hydroxy-3',5'-dioxo-2'-(3''-oxobutanoyl)cyclohexyl)-3,5-dioxohexanethioate-[PKS-acp] + NADPH <=> a (1',5'-dihydroxy-3'-oxo-2'-(3''-oxobutanoyl)cyclohexyl)-3,5-dioxohexanethioate-[PKS-acp] + NADP(+)  (intracellular)
   Genes: MetaCyc_GBXV_3601_MONOMER or MetaCyc_GBXV_4206_MONOMER or MetaCyc_GBXV_4744_MONOMER or MetaCyc_GBXV_4871_MONOMER or MetaCyc_GBXV_5477_MONOMER or MetaCyc_GBXV_6031_MONOMER or MetaCyc_GBXV_121_MONOMER or MetaCyc_GBXV_610_MONOMER or MetaCyc_GBXV_672_MONOMER or MetaCyc_GBXV_1501_MONOMER or MetaCyc_GBXV_2235_MONOMER or MetaCyc_GBXV_2301_MONOMER or MetaCyc_GBXV_2817_MONOMER

147. hydrogen:NADP+ oxidoreductase (MNXR56780_i), EC 1.12.1.2, 1.12.1.3
   H(+) + NADPH <=> NADP(+) + H2  (intracellular)
   Genes: MetaCyc_GBXV_1101_MONOMER

148. hydrogen:NAD+, ferredoxin oxidoreductase (MNXR57497_i), EC 1.12.1.4
   5 H(+) + NADH(2-) + 2 reduced ferredoxin <=> 2 oxidized ferredoxin + NAD(+) + 2 H2  (intracellular)
   Genes: MetaCyc_GBXV_1101_MONOMER

149. hydrogen:ferredoxin oxidoreductase (MNXR56779_i), EC 1.12.7.2, 1.12.99.-
   2 H(+) + reduced ferredoxin <=> oxidized ferredoxin + H2  (intracellular)
   Genes: MetaCyc_GBXV_1101_MONOMER

150. MNXR61480_i, EC 1.2.7.3
   CO(2) + 2 reduced ferredoxin + succinyl-CoA <=> CoA + 2 oxidized ferredoxin + 2-oxoglutarate  (intracellular)

151. L-Lysine:2-oxoglutarate 6-aminotransferase (MNXR33709_i), EC 2.6.1.36
   2-oxoglutarate + L-lysinium(1+) <=> allysine zwitterion + L-glutamate  (intracellular)

152. dTDP-4-amino-4,6-dideoxy-D-galactose:2-oxoglutarate aminotransferase (MNXR33700_i), EC 2.6.1.-, 2.6.1.59
   dTDP-4-amino-4,6-dideoxy-D-galactose + 2-oxoglutarate <=> dTDP-4-dehydro-6-deoxy-alpha-D-glucose + L-glutamate  (intracellular)
   Genes: MetaCyc_GBXV_1536_MONOMER

153. MNXR63001_i
   L-glutamate + N-acetylglutaminylglutamine amide <=> L-glutamine zwitterion + N-acetylglutaminylglutamine  (intracellular)
   Genes: MetaCyc_GBXV_2991_MONOMER or MetaCyc_GBXV_3549_MONOMER

154. MNXR63000_i
   H(+) + CoA + H2O + N-acetylglutaminylglutamine <=> acetyl-CoA(4-) + 2 L-glutamine zwitterion  (intracellular)

155. MNXR20834_i, EC 2.3.1.174
   CoA + 4-methyl-3-oxoadipyl-CoA <=> acetyl-CoA(4-) + methylsuccinyl-CoA  (intracellular)
   Genes: MetaCyc_GBXV_4214_MONOMER

156. TDPFUCACTRANS-RXN.c (MNXR38079_i), EC 2.3.1.-, 2.3.1.210
   H(+) + CoA + dTDP-4-acetamido-4,6-dideoxy-D-galactose <=> dTDP-4-amino-4,6-dideoxy-D-galactose + acetyl-CoA(4-)  (intracellular)

157. MNXR63213_i, EC 2.3.1.174
   CoA + 3-oxoadipyl-CoA(5-) <=> acetyl-CoA(4-) + succinyl-CoA  (intracellular)
   Genes: MetaCyc_GBXV_3131_MONOMER or MetaCyc_GBXV_4214_MONOMER

158. MNXR64187_i, EC 6.2.1.5
   ADP + phosphate + succinyl-CoA <=> CoA + succinate(2-) + ATP  (intracellular)
   Genes: MetaCyc_GBXV_2927_MONOMER or MetaCyc_GBXV_2928_MONOMER

159. MNXR64188_i, EC 6.2.1.4
   H(+) + CoA + succinate(2-) + GTP <=> GDP(2-) + phosphate + succinyl-CoA  (intracellular)
   Genes: MetaCyc_GBXV_2927_MONOMER or MetaCyc_GBXV_2928_MONOMER

160. MNXR61630_i, EC 2.8.3.5
   3-oxo monocarboxylic acid + succinyl-CoA <=> 3-oxo-fatty acyl-CoA(4-) + succinate(2-)  (intracellular)
   Genes: MetaCyc_GBXV_2421_MONOMER or MetaCyc_GBXV_2422_MONOMER

161. MNXR61444_i, EC 1.1.1.211, 1.1.1.35
   H(+) + NADH(2-) + 3-oxo-fatty acyl-CoA(4-) <=> a (3S)-3-hydroxyacyl-CoA + NAD(+)  (intracellular)
   Genes: MetaCyc_GBXV_4720_MONOMER or MetaCyc_GBXV_5334_MONOMER or MetaCyc_GBXV_391_MONOMER or MetaCyc_GBXV_1063_MONOMER or MetaCyc_GBXV_1666_MONOMER or MetaCyc_GBXV_2324_MONOMER

162. MNXR20333_i, EC 4.2.1.17, 4.2.1.74
   H2O + a trans-2-enoyl-CoA <=> a (3S)-3-hydroxyacyl-CoA  (intracellular)
   Genes: MetaCyc_GBXV_3869_MONOMER or MetaCyc_GBXV_4804_MONOMER or MetaCyc_GBXV_4907_MONOMER or MetaCyc_GBXV_4941_MONOMER or MetaCyc_GBXV_5198_MONOMER or MetaCyc_GBXV_5486_MONOMER or MetaCyc_GBXV_5558_MONOMER or MetaCyc_GBXV_5652_MONOMER or MetaCyc_GBXV_5653_MONOMER or MetaCyc_GBXV_5990_MONOMER or MetaCyc_GBXV_6144_MONOMER or MetaCyc_GBXV_226_MONOMER or MetaCyc_GBXV_393_MONOMER or MetaCyc_GBXV_510_MONOMER or MetaCyc_GBXV_599_MONOMER or MetaCyc_GBXV_661_MONOMER or MetaCyc_GBXV_697_MONOMER or MetaCyc_GBXV_1352_MONOMER or MetaCyc_GBXV_1482_MONOMER or MetaCyc_GBXV_2325_MONOMER or MetaCyc_GBXV_2330_MONOMER or MetaCyc_GBXV_2632_MONOMER or MetaCyc_GBXV_3129_MONOMER or MetaCyc_GBXV_4798_MONOMER

163. MNXR61443_i, EC 1.1.1.178
   H(+) + NADH(2-) + 2-methylacetoacetyl-CoA(4-) <=> 2-methyl-3-hydroxybutyryl-CoA + NAD(+)  (intracellular)
   Genes: MetaCyc_GBXV_4797_MONOMER

164. MNXR64201_i, EC 4.2.1.17
   H2O + 2-methylbut-2-enoyl-CoA <=> 2-methyl-3-hydroxybutyryl-CoA  (intracellular)
   Genes: MetaCyc_GBXV_3869_MONOMER or MetaCyc_GBXV_4804_MONOMER or MetaCyc_GBXV_4907_MONOMER or MetaCyc_GBXV_4941_MONOMER or MetaCyc_GBXV_5198_MONOMER or MetaCyc_GBXV_5486_MONOMER or MetaCyc_GBXV_5558_MONOMER or MetaCyc_GBXV_5652_MONOMER or MetaCyc_GBXV_5653_MONOMER or MetaCyc_GBXV_5990_MONOMER or MetaCyc_GBXV_6144_MONOMER or MetaCyc_GBXV_226_MONOMER or MetaCyc_GBXV_393_MONOMER or MetaCyc_GBXV_510_MONOMER or MetaCyc_GBXV_599_MONOMER or MetaCyc_GBXV_661_MONOMER or MetaCyc_GBXV_697_MONOMER or MetaCyc_GBXV_1352_MONOMER or MetaCyc_GBXV_1482_MONOMER or MetaCyc_GBXV_2325_MONOMER or MetaCyc_GBXV_2330_MONOMER or MetaCyc_GBXV_2632_MONOMER or MetaCyc_GBXV_3129_MONOMER or MetaCyc_GBXV_4798_MONOMER

165. MNXR5767_i, EC 1.1.1.-, 1.1.1.41
   H(+) + NADH(2-) + oxalatosuccinate(3-) <=> D-threo-isocitrate(3-) + NAD(+)  (intracellular)
   Genes: MetaCyc_GBXV_2806_MONOMER

166. MNXR3068_i, EC 1.1.1.286, 1.1.1.41
   D-threo-isocitrate(3-) + NAD(+) <=> NADH(2-) + CO(2) + 2-oxoglutarate  (intracellular)
   Genes: MetaCyc_GBXV_2806_MONOMER

167. 2-oxoglutarate:oxygen oxidoreductase (decarboxylating, ethylene-forming) (MNXR9562_i), EC 1.13.12.19
   2 H(+) + 2-oxoglutarate + dioxygen <=> 3 CO(2) + H2O + ethene  (intracellular)

168. (R,R)-tartrate carboxy-lyase (D-glycerate-forming) (MNXR8535_i), EC 4.1.1.73
   H(+) + L-tartrate <=> CO(2) + D-glycerate  (intracellular)
   Genes: MetaCyc_GBXV_4235_MONOMER or MetaCyc_GBXV_4411_MONOMER

169. MNXR7076_i, EC 4.1.1.68
   H(+) + (3E)-5-oxopent-3-ene-1,2,5-tricarboxylate <=> CO(2) + 2-oxohept-3-enedioate  (intracellular)
   Genes: MetaCyc_GBXV_4155_MONOMER

170. MNXR11510_i, EC 6.3.4.6
   2 H(+) + urea-1-carboxylate + ADP + phosphate <=> urea + CO(2) + H2O + ATP  (intracellular)

171. MNXR9564_i, EC 1.14.11.34
   H(+) + N(omega)-hydroxyarginine + CO(2) + succinate(2-) <=> 2-oxoglutarate + dioxygen + L-argininium(1+)  (intracellular)

172. MNXR36702_i, EC 1.14.11.2
   CO(2) + succinate(2-) + a [procollagen] trans 4-hyroxy-L-proline <=> 2-oxoglutarate + dioxygen + procollagen L-proline  (intracellular)
   Genes: MetaCyc_GBXV_3838_MONOMER

173. 2-Oxoglutarate carboxy-lyase (MNXR4004_i), EC 4.1.1.71
   H(+) + 2-oxoglutarate <=> CO(2) + 4-oxobutanoate  (intracellular)
   Genes: MetaCyc_GBXV_1039_MONOMER

174. MNXR61836_i, EC 2.3.1.37
   H(+) + glycine + succinyl-CoA <=> CoA + CO(2) + 5-aminolevulinate  (intracellular)
   Genes: MetaCyc_GBXV_4833_MONOMER

175. MNXR23978_i, EC 4.1.1.87
   H(+) + a malonate decarboxylase (malonyl form) <=> CO(2) + a malonate decarboxylase (acetyl form)  (intracellular)
   Genes: MetaCyc_GBXV_5729_MONOMER or MetaCyc_GBXV_5731_MONOMER or MetaCyc_GBXV_5732_MONOMER or MetaCyc_GBXV_5735_MONOMER

176. MNXR23977_i, EC 2.3.1.187
   malonate(2-) + a malonate decarboxylase (acetyl form) <=> acetate + a malonate decarboxylase (malonyl form)  (intracellular)

177. MNXR63809_i, EC 2.3.1.-
   holo-[acyl-carrier protein] + malonyl-CoA <=> CoA + a malonate decarboxylase (malonyl form)  (intracellular)

178. citrate oxaloacetate-lyase (forming acetate from the pro-S carboxymethyl group of citrate) (MNXR1171_i), EC 4.1.3.6
   citrate <=> acetate + oxaloacetate  (intracellular)
   Genes: BC1003_4609 or BC1003_2770 or BC1003_4601

179. O3-acetyl-L-serine:thiosulfate 2-amino-2-carboxyethyltransferase (reducing, L-cysteine-forming) (MNXR15807_i), EC 2.5.1.47, 2.5.1.49, 4.2.99.8
   H(+) + thioredoxin + trioxidosulfanidosulfate(1-) + O-acetyl-L-serine zwitterion <=> thioredoxin disulfide + acetate + L-cysteine zwitterion + HSO(3)(-)  (intracellular)
   Genes: BC1003_2592 or BC1003_2396 or BC1003_4983

180. O-acetyl-L-homoserine:methanethiol 3-amino-3-carboxypropyltransferase (MNXR585_i), EC 2.5.1.49, 4.2.99.10
   H(+) + acetate + L-methionine zwitterion <=> methanethiol + O-acetyl-L-homoserine zwitterion  (intracellular)
   Genes: MetaCyc_GBXV_218_MONOMER or MetaCyc_GBXV_2431_MONOMER

181. RXN-14007
   1-methylthio-xylulose 5-phosphate: C6H11O7PS + 2 H(+) <=> 1-deoxy-D-xylulose 5-phosphate(2-) + methanethiol  (intracellular)

182. R07464 (MNXR17318_i)
   4-methyl-5-(2-phosphonatooxyethyl)thiazole(2-) <=> C15815 + 1-deoxy-D-xylulose 5-phosphate(2-) + L-tyrosine zwitterion  (intracellular)
   Genes: BC1003_3173

183. R07465 (MNXR17319_i)
   2-iminoacetate + C15815 + L-tyrosine zwitterion <=> 4-methyl-5-(2-phosphonatooxyethyl)thiazole(2-)  (intracellular)
   Genes: BC1003_3173

184. MNXR24802_i, EC 2.8.1.10
   2-iminoacetate + 1-deoxy-D-xylulose 5-phosphate(2-) + a thiocarboxy-adenylated-[ThiS-Protein] <=> a ThiS sulfur-carrier protein + 2 H2O + (R,Z)- 2-(2-carboxy-4-methylthiazol-5(2H)-ylidene)ethyl phosphate  (intracellular)

185. MNXR24017_i, EC 2.7.7.73
   diphosphate(3-) + a carboxy-adenylated-[ThiS sulfur-carrier protein] <=> a ThiS sulfur-carrier protein + ATP  (intracellular)

186. MNXR62641_i, EC 2.5.1.3
   2 H(+) + 2-Methyl-4-amino-5-hydroxymethylpyrimidine diphosphate + (R,Z)- 2-(2-carboxy-4-methylthiazol-5(2H)-ylidene)ethyl phosphate <=> diphosphate(3-) + CO(2) + thiamine(1+) monophosphate(2-)  (intracellular)
   Genes: MetaCyc_GBXV_3231_MONOMER

187. malonate carboxy-lyase (biotin-independent/biotin-dependent) (MNXR8903_i), EC 4.1.1.88, 4.1.1.89
   H(+) + malonate(2-) <=> CO(2) + acetate  (intracellular)
   Genes: MetaCyc_GBXV_5729_MONOMER or MetaCyc_GBXV_5731_MONOMER or MetaCyc_GBXV_5732_MONOMER or MetaCyc_GBXV_5735_MONOMER

188. O3-Acetyl-L-serine acetate-lyase (adding hydrogen sulfide) (MNXR15376_i), EC 2.5.1.47
   2 H(+) + acetate + L-selenocysteine zwitterion <=> H(+) + O-acetyl-L-serine zwitterion + hydrogen selenide  (intracellular)
   Genes: MetaCyc_GBXV_2431_MONOMER or MetaCyc_GBXV_2635_MONOMER

189. MNXR62703_i
   H(+) + NADPH + glutathioselenol(1-) <=> NADP(+) + glutathione + hydrogen selenide  (intracellular)

190. S-(2-Hydroxyacyl)glutathione hydrolase (MNXR59599_i), EC 3.1.2.6
   H2O + S-(2-hydroxyacyl)glutathione <=> glutathione + 2-hydroxy carboxylate  (intracellular)
   Genes: MetaCyc_GBXV_2516_MONOMER

191. MNXR23659_i, EC 2.3.2.2
   hypoglycin A + glutathione <=> hypoglycin B + L-cysteinylglycine  (intracellular)
   Genes: MetaCyc_GBXV_2074_MONOMER or MetaCyc_GBXV_2476_MONOMER or MetaCyc_GBXV_5165_MONOMER or MetaCyc_GBXV_6058_MONOMER

192. MNXR62701_i
   H(+) + NADPH + selenodiglutathione(2-) <=> H(+) + NADP(+) + glutathione + glutathioselenol(1-)  (intracellular)

193. MNXR62674_i, EC 1.8.4.9
   3 H(+) + selenous acid + AMP + glutathione disulfide(2-) <=> 2 H(+) + adenosine 5'-phosphoselenate + 2 glutathione  (intracellular)

194. MNXR62581_i, EC 1.6.5.2
   H(+) + plastoquinone-9 + NADPH <=> plastoquinol-9 + NADP(+)  (intracellular)
   Genes: MetaCyc_GBXV_631_MONOMER or MetaCyc_GBXV_2356_MONOMER or MetaCyc_GBXV_4203_MONOMER

195. MNXR26753_i, EC 1.10.3.9
   2 plastoquinol-9 + dioxygen <=> 2 plastoquinone-9 + 2 H2O + 4 hnu  (intracellular)
   Genes: MetaCyc_GBXV_2343_MONOMER or MetaCyc_GBXV_2352_MONOMER

196. MNXR27149_i, EC 1.1.1.-
   H(+) + 3-keto-beta-D-galactose + NADPH <=> beta-D-galactose + NADP(+)  (intracellular)

197. MNXR8754_i, EC 5.1.3.3, 5.1.3.-
   beta-D-galactose <=> alpha-D-galactose  (intracellular)
   Genes: MetaCyc_GBXV_2485_MONOMER or MetaCyc_GBXV_3032_MONOMER or MetaCyc_GBXV_4504_MONOMER

198. MNXR20373_i, EC 2.7.1.6
   H(+) + alpha-D-galactose 1-phosphate(2-) + ADP <=> ATP + alpha-D-galactose  (intracellular)

199. MNXR22116_i, EC 3.2.1.23
   H2O + XXLG xyloglucan oligosaccharide <=> beta-D-galactose + XXXG xyloglucan oligosaccharide  (intracellular)
   Genes: MetaCyc_GBXV_5395_MONOMER

200. MNXR61701_i, EC 3.2.1.23
   H2O + a beta-D-galactoside <=> beta-D-galactose + a non galactosylated galactose acceptor  (intracellular)
   Genes: MetaCyc_GBXV_5395_MONOMER

201. MNXR61892_i, EC 3.2.1.108, 3.2.1.23
   H2O + alpha-lactose <=> beta-D-glucose + beta-D-galactose  (intracellular)
   Genes: MetaCyc_GBXV_5395_MONOMER

202. MNXR39730_i, EC 2.4.1.25
   beta-D-glucose + alpha-maltotetraose <=> alpha-maltotriose + beta-maltose  (intracellular)
   Genes: MetaCyc_GBXV_4651_MONOMER

203. MNXR62566_i, EC 2.4.1.25
   linear maltodextrin + alpha-D-glucose <=> linear maltodextrin + beta-maltose  (intracellular)
   Genes: MetaCyc_GBXV_4651_MONOMER

204. 1,4-alpha-D-Glucan:orthophosphate alpha-D-glucosyltransferase (MNXR59286_i), EC 2.4.1.1
   linear maltodextrin + phosphate <=> linear maltodextrin + alpha-D-glucose 1-phosphate(2-)  (intracellular)
   Genes: MetaCyc_GBXV_4322_MONOMER

205. MNXR63227_i, EC 3.2.1.68
   H2O + glycogen <=> linear maltodextrin  (intracellular)
   Genes: MetaCyc_GBXV_4649_MONOMER

206. MNXR61837_i, EC 5.4.99.15
   linear maltodextrin <=> a maltooligosyl-trehalose  (intracellular)
   Genes: MetaCyc_GBXV_4652_MONOMER

207. MNXR61690_i, EC 3.2.1.141
   alpha,alpha-trehalose + linear maltodextrin <=> a maltooligosyl-trehalose  (intracellular)
   Genes: MetaCyc_GBXV_3734_MONOMER or MetaCyc_GBXV_3735_MONOMER or MetaCyc_GBXV_4646_MONOMER or MetaCyc_GBXV_4650_MONOMER

208. MNXR62565_i, EC 3.2.1.-
   starch + H2O <=> D-glucopyranose + linear maltodextrin + beta-maltose  (intracellular)
   Genes: MetaCyc_GBXV_3734_MONOMER or MetaCyc_GBXV_3735_MONOMER or MetaCyc_GBXV_4646_MONOMER

209. MNXR39720_i, EC 3.2.1.20
   H2O + alpha-maltotriose <=> beta-maltose + alpha-D-glucose  (intracellular)
   Genes: MetaCyc_GBXV_4647_MONOMER

210. MNXR36980_i, EC 5.4.99.16
   alpha,alpha-trehalose <=> beta-maltose  (intracellular)
   Genes: MetaCyc_GBXV_4647_MONOMER

211. MNXR61672_i, EC 3.2.1.1
   starch + H2O <=> glucose + beta-maltose  (intracellular)
   Genes: MetaCyc_GBXV_3734_MONOMER or MetaCyc_GBXV_3735_MONOMER or MetaCyc_GBXV_4646_MONOMER

212. MNXR14470_i, EC 3.2.1.-, 3.2.1.20, 3.2.1.3
   H2O + nigerose <=> 2 alpha-D-glucose  (intracellular)
   Genes: MetaCyc_GBXV_1450_MONOMER or MetaCyc_GBXV_2543_MONOMER

213. MNXR63885_i, EC 2.4.1.1
   phosphate + alpha-D-glucose <=> alpha-D-glucose 1-phosphate(2-) + alpha-D-glucose  (intracellular)
   Genes: MetaCyc_GBXV_4322_MONOMER

214. MNXR22483_i, EC 2.4.1.25
   a long-linear glucan + alpha-D-glucose <=> a short glucan  (intracellular)
   Genes: MetaCyc_GBXV_4651_MONOMER

215. MNXR22480_i, EC 3.2.1.1
   H2O + a long-linear glucan <=> a short glucan  (intracellular)
   Genes: MetaCyc_GBXV_3734_MONOMER or MetaCyc_GBXV_3735_MONOMER or MetaCyc_GBXV_4646_MONOMER

216. MNXR13851_i, EC 3.2.1.28
   beta-D-glucose + alpha-D-glucose <=> alpha,alpha-trehalose + H2O  (intracellular)
   Genes: MetaCyc_GBXV_3799_MONOMER or MetaCyc_GBXV_3824_MONOMER

217. MNXR63785_i
   H(+) + UDP + alpha,alpha-trehalose <=> D-glucopyranose + UDP-D-glucose(2-)  (intracellular)
   Genes: MetaCyc_GBXV_4647_MONOMER

218. MNXR62592_i, EC 2.4.1.25
   alpha-maltotriose + glucan <=> D-glucopyranose + glucan  (intracellular)
   Genes: MetaCyc_GBXV_4651_MONOMER

219. MNXR61962_i, EC 5.3.1.5
   D-glucopyranose <=> keto-D-fructose  (intracellular)
   Genes: MetaCyc_GBXV_4502_MONOMER

220. D-Glucose-1-phosphate phosphohydrolase (MNXR33042_i), EC 3.1.3.10
   H2O + alpha-D-glucose 1-phosphate(2-) <=> D-glucopyranose + phosphate  (intracellular)

221. MNXR61899_i, EC 2.4.1.12
   cellulose + UDP <=> cellulose + UDP-D-glucose(2-)  (intracellular)
   Genes: MetaCyc_GBXV_4166_MONOMER

222. MNXR61898_i, EC 2.4.1.29
   GDP(2-) + a 1,4-β-D-glucan <=> cellulose + GDP-D-glucose  (intracellular)
   Genes: MetaCyc_GBXV_4166_MONOMER

223. MNXR49662_i, EC 3.2.1.4
   cellodextrin <=> cellulose + H2O  (intracellular)
   Genes: MetaCyc_GBXV_1450_MONOMER or MetaCyc_GBXV_2543_MONOMER or MetaCyc_GBXV_4167_MONOMER

224. MNXR63878_i, EC 2.4.1.-
   H(+) + UDP + glucosyl-(heptosyl)2-Kdo2-lipid A <=> UDP-D-glucose(2-) + (heptosyl)2-Kdo2-lipid A  (intracellular)

225. MNXR37951_i, EC 2.-.-.-
   H(+) + ADP + (heptosyl)2-Kdo2-lipid A <=> ADP-L-glycero-beta-D-manno-heptose + heptosyl-Kdo2-lipid A  (intracellular)
   Genes: MetaCyc_GBXV_2918_MONOMER

226. MNXR37956_i, EC 2.4.-.-
   H(+) + ADP + glucosyl-(heptosyl)3-Kdo2-lipid A-phosphate <=> ADP-L-glycero-beta-D-manno-heptose + glucosyl-(heptosyl)2-Kdo2-lipid A-phosphate  (intracellular)
   Genes: MetaCyc_GBXV_808_MONOMER

227. MNXR37955_i, EC 2.7.1.-
   H(+) + ADP + glucosyl-(heptosyl)2-Kdo2-lipid A-phosphate <=> ATP + glucosyl-(heptosyl)2-Kdo2-lipid A  (intracellular)

228. MNXR24189_i
   H(+) + heptosyl-Kdo2-lipid IVA + ADP <=> (KDO)2-lipid IVA + ADP-L-glycero-beta-D-manno-heptose  (intracellular)
   Genes: MetaCyc_GBXV_808_MONOMER or MetaCyc_GBXV_916_MONOMER

229. MNXR37953_i, EC 2.4.-.-
   2 H(+) + ADP-L-glycero-beta-D-manno-heptose + Kdo2-lipid A(6-) <=> ADP + heptosyl-Kdo2-lipid A  (intracellular)
   Genes: MetaCyc_GBXV_808_MONOMER or MetaCyc_GBXV_916_MONOMER

230. MNXR37961_i, EC 2.4.-.-
   H(+) + ADP + lipid A-core <=> ADP-L-glycero-beta-D-manno-heptose + galactosyl-(glucosyl)3-(heptosyl)3-Kdo2-lipid A-bisphosphate  (intracellular)

231. MNXR63881_i, EC 2.4.1.58
   H(+) + UDP + galactosyl-(glucosyl)3-(heptosyl)3-Kdo2-lipid A-bisphosphate <=> UDP-D-glucose(2-) + galactosyl-(glucosyl)2-(heptosyl)3-Kdo2-lipid A-bisphosphate  (intracellular)

232. MNXR63880_i, EC 2.4.1.73
   H(+) + UDP + galactosyl-(glucosyl)2-(heptosyl)3-Kdo2-lipid A-bisphosphate <=> UDP-D-glucose(2-) + galactosyl-glucosyl-(heptosyl)3-Kdo2-lipid A-bisphosphate  (intracellular)

233. MNXR63879_i, EC 2.4.1.44
   H(+) + UDP + galactosyl-glucosyl-(heptosyl)3-Kdo2-lipid A-bisphosphate <=> UDP-alpha-D-galactose + glucosyl-(heptosyl)3-Kdo2-lipid A-bisphosphate  (intracellular)

234. MNXR37957_i, EC 2.7.1.-
   H(+) + ADP + glucosyl-(heptosyl)3-Kdo2-lipid A-bisphosphate <=> ATP + glucosyl-(heptosyl)3-Kdo2-lipid A-phosphate  (intracellular)

235. MNXR63367_i, EC 2.4.1.11
   a glucosylated glycogenin + UDP <=> a glucosylated glycogenin + UDP-D-glucose(2-)  (intracellular)
   Genes: MetaCyc_GBXV_2200_MONOMER

236. MNXR22897_i, EC 2.4.1.18
   glycogen <=> a glucosylated glycogenin  (intracellular)
   Genes: MetaCyc_GBXV_4648_MONOMER

237. MNXR37458_i, EC 2.7.8.31
   UDP-D-glucose(2-) + ditrans,octacis-undecaprenyl phosphate <=> α-D-glucopyranosyl-diphosphoundecaprenol + UMP(2-)  (intracellular)
   Genes: MetaCyc_GBXV_3670_MONOMER or MetaCyc_GBXV_4034_MONOMER or MetaCyc_GBXV_552_MONOMER or MetaCyc_GBXV_1448_MONOMER or MetaCyc_GBXV_1695_MONOMER

238. UDP-N-acetyl-D-glucosamine:undecaprenyl-phosphate N-acetyl-D-glucosamine phosphotransferase (MNXR39721_i), EC 2.7.8.33
   UDP-N-acetyl-alpha-D-glucosamine(2-) + ditrans,octacis-undecaprenyl phosphate <=> N-acetyl-D-glucosaminyldiphospho-ditrans,octacis-undecaprenol + UMP(2-)  (intracellular)

239. RXN-14025
   UMP(2-) + H2O <=> uridine + phosphate  (intracellular)
   Genes: MetaCyc_GBXV_368_MONOMER

240. MNXR6175_i, EC 3.2.2.3
   H2O + uridine <=> uracil + aldehydo-D-ribose  (intracellular)
   Genes: MetaCyc_GBXV_5272_MONOMER

241. MNXR62118_i, EC 2.7.1.15
   H(+) + ADP + D-ribose 5-phosphate <=> aldehydo-D-ribose + ATP  (intracellular)
   Genes: MetaCyc_GBXV_1831_MONOMER or MetaCyc_GBXV_1881_MONOMER

242. MNXR5507_i, EC 3.2.2.-
   H2O + cytidine <=> aldehydo-D-ribose + cytosine  (intracellular)

243. MNXR24255_i
   beta-D-ribose <=> aldehydo-D-ribose  (intracellular)

244. MNXR22786_i
   H(+) + ribose-1-arsenate + dihydrolipoate <=> lipoate + aldehydo-D-ribose + arsenite(1-)  (intracellular)
   Genes: MetaCyc_GBXV_4842_MONOMER or MetaCyc_GBXV_535_MONOMER

245. MNXR20082_i, EC 3.2.2.7
   H2O + adenosine <=> adenine + aldehydo-D-ribose  (intracellular)
   Genes: MetaCyc_GBXV_5272_MONOMER

246. ATP:3'-dephospho-CoA 5-triphosphoribosyltransferase (MNXR55961_i), EC 2.7.8.25
   adenine + 2'-(5''-triphosphoribosyl)-3'-dephospho-CoA <=> ATP + 3'-dephospho-CoA(2-)  (intracellular)
   Genes: MetaCyc_GBXV_5734_MONOMER

247. MNXR24028_i, EC 1.20.4.1
   H2O + arsenite(1-) + an oxidized glutaredoxin <=> a reduced glutaredoxin + arsenate(2-)  (intracellular)
   Genes: MetaCyc_GBXV_4842_MONOMER or MetaCyc_GBXV_535_MONOMER

248. MNXR62751_i, EC 3.5.1.-
   H2O + a [lipoyl-carrier protein] N6-lipoyl-L-lysine <=> lipoate + lipoylprotein  (intracellular)

249. MNXR24114_i, EC 2.7.7.63
   H(+) + an apo glycine-cleavage complex H protein + lipoate + ATP <=> diphosphate(3-) + AMP + a [glycine-cleavage complex H protein] N6-lipoyl-L-lysine  (intracellular)
   Genes: MetaCyc_GBXV_2120_MONOMER

250. MNXR62752_i, EC 2.3.1.200
   a [lipoyl-carrier protein] N6-lipoyl-L-lysine + glycine cleavage system lipoyl carrier <=> a [glycine-cleavage complex H protein] N6-lipoyl-L-lysine + lipoylprotein  (intracellular)

251. MNXR62758_i, EC 2.7.7.63
   AMP + a [glycine-cleavage complex H protein] N6-lipoyl-L-lysine <=> an apo glycine-cleavage complex H protein + lipoyl-AMP(1-)  (intracellular)
   Genes: MetaCyc_GBXV_2120_MONOMER

252. MNXR63595_i, EC 2.7.7.63
   AMP + a [lipoyl-carrier protein] N6-lipoyl-L-lysine <=> lipoyl-AMP(1-) + lipoylprotein  (intracellular)
   Genes: MetaCyc_GBXV_2120_MONOMER

253. MNXR63989_i, EC 2.3.1.181
   an octanoyl-[acp] + lipoylprotein <=> a [lipoyl-carrier protein] N6-octanoyl-L-lysine + holo-[acyl-carrier protein]  (intracellular)
   Genes: MetaCyc_GBXV_245_MONOMER

254. MNXR63990_i, EC 2.8.1.8
   2 5'-deoxyadenosine + 2 L-methionine zwitterion + a [lipoyl-carrier protein] N6-lipoyl-L-lysine <=> 2 S-adenosyl-L-methionine + a [lipoyl-carrier protein] N6-octanoyl-L-lysine + 2 hydrogen sulfide  (intracellular)
   Genes: MetaCyc_GBXV_246_MONOMER

255. MNXR63877_i
   ATP + octanoate + lipoylprotein <=> diphosphate(3-) + AMP + a [lipoyl-carrier protein] N6-octanoyl-L-lysine  (intracellular)

256. Deoxynucleoside triphosphate:DNA deoxynucleotidyltransferase (MNXR59141_i), EC 2.7.7.31, 2.7.7.49, 2.7.7.7
   2'-deoxyribonucleoside triphosphate + DNA <=> diphosphate(3-) + DNA  (intracellular)
   Genes: MetaCyc_GBXV_2538_MONOMER or MetaCyc_GBXV_4622_MONOMER or MetaCyc_GBXV_5429_MONOMER or MetaCyc_GBXV_2_MONOMER or MetaCyc_GBXV_1045_MONOMER or MetaCyc_GBXV_1561_MONOMER or MetaCyc_GBXV_1680_MONOMER or MetaCyc_GBXV_2062_MONOMER or MetaCyc_GBXV_2519_MONOMER or MetaCyc_GBXV_2715_MONOMER or MetaCyc_GBXV_3010_MONOMER or MetaCyc_GBXV_4184_MONOMER

257. MNXR61655_i, EC 3.1.26.4
   H2O + a RNA-DNA hybrid <=> DNA + a nucleoside monophosphate  (intracellular)
   Genes: MetaCyc_GBXV_1319_MONOMER or MetaCyc_GBXV_2518_MONOMER

258. MNXR38001_i, EC 3.1.13.5
   a tRNA precursor with a 5' extension and a short 3' extension <=> a tRNA precursor with a 5' extension + a nucleoside monophosphate  (intracellular)

259. MNXR24308_i, EC 3.1.26.5
   a tRNA precursor with a 5' extension <=> a single-stranded RNA + an uncharged tRNA  (intracellular)

260. MNXR19665_i, EC 3.1.26.5
   a tRNA precursor with a 5' extension and a short 3' extension <=> a single-stranded RNA + a tRNA precursor with a short 3' extension  (intracellular)
   Genes: MetaCyc_GBXV_3596_MONOMER

261. MNXR19663_i, EC 3.1.26.3
   RNase III mRNA processing substrate <=> RNase III processing product mRNA + 2 a single-stranded RNA  (intracellular)
   Genes: MetaCyc_GBXV_2548_MONOMER

262. MNXR38002_i, EC 3.1.13.5
   a tRNA precursor with a short 3' extension <=> an uncharged tRNA + a nucleoside monophosphate  (intracellular)

263. MNXR38000_i, EC 2.7.7.56
   ribonucleoside diphosphate + an uncharged tRNA <=> a tRNA precursor with a short 3' extension + phosphate  (intracellular)
   Genes: MetaCyc_GBXV_2727_MONOMER

264. MNXR36848_i, EC 3.1.13.1
   a nucleoside monophosphate <=> RNase II degradation substrate mRNA  (intracellular)
   Genes: MetaCyc_GBXV_3058_MONOMER

265. MNXR38004_i, EC 3.1.13.1
   a nucleoside monophosphate <=> mutated tRNA  (intracellular)
   Genes: MetaCyc_GBXV_3058_MONOMER

266. MNXR37998_i, EC 3.1.13.1
   a tRNA precursor with a 5' extension and a long 3' trailer <=> a tRNA precursor with a 5' extension and a short 3' extension + a nucleoside monophosphate  (intracellular)
   Genes: MetaCyc_GBXV_3058_MONOMER

267. MNXR24313_i, EC 3.1.26.12
   a polycistronic tRNA precursor <=> a tRNA precursor with a 5' extension and a short 3' extension + a polycistronic tRNA precursor  (intracellular)
   Genes: MetaCyc_GBXV_2571_MONOMER

268. MNXR37999_i, EC 2.7.7.56
   ribonucleoside diphosphate + a tRNA precursor with a 5' extension <=> a tRNA precursor with a 5' extension and a short 3' extension + phosphate  (intracellular)
   Genes: MetaCyc_GBXV_2727_MONOMER

269. MNXR24306_i, EC 3.1.26.12
   a polycistronic tRNA precursor <=> a polycistronic tRNA precursor + a tRNA precursor with a 5' extension and a long 3' trailer  (intracellular)
   Genes: MetaCyc_GBXV_2571_MONOMER

270. MNXR37944_i, EC 3.1.13.1
   a tRNA precursor with a 5' extension and a long 3' trailer <=> a tRNA precursor with a 5' extension + a nucleoside monophosphate  (intracellular)
   Genes: MetaCyc_GBXV_3058_MONOMER

271. RXN0-7023
   RNase R degradation substrate RNA: + H2O <=> a nucleoside monophosphate + a diribonucleotide:  (intracellular)
   Genes: MetaCyc_GBXV_1439_MONOMER

272. MNXR61637_i, EC 3.1.11.6
   H2O + single-stranded DNA <=> a single-stranded oligodeoxyribonucleotide + a nucleoside monophosphate  (intracellular)
   Genes: MetaCyc_GBXV_4617_MONOMER or MetaCyc_GBXV_2830_MONOMER

273. MNXR36946_i, EC 3.6.1.19
   H2O + ribonucleoside triphosphate <=> H(+) + diphosphate(3-) + a nucleoside monophosphate  (intracellular)
   Genes: MetaCyc_GBXV_2728_MONOMER

274. 5'-ribonucleotide phosphohydrolase (MNXR36394_i), EC 3.1.3.31, 3.1.3.5
   H2O + a nucleoside monophosphate <=> ribonucleoside + phosphate  (intracellular)
   Genes: MetaCyc_GBXV_368_MONOMER

275. MNXR37948_i, EC 3.1.11.-
   DNA <=> a nucleoside monophosphate  (intracellular)
   Genes: MetaCyc_GBXV_5429_MONOMER

276. MNXR55232_i
   2-Amino-4-hydroxy-6-hydroxymethyl-7,8-dihydropteridine diphosphate + 4-(β-D-ribofuranosyl)aminobenzene-5'-phosphate <=> 2 H(+) + diphosphate(3-) + 7,8-H2pterin-6-yl-methyl-4-(β-D-ribofuranosyl)aminobenzene 5'-phosphate  (intracellular)
   Genes: MetaCyc_GBXV_2507_MONOMER